Monobactam biosynthesis - Anaerocolumna sedimenticola
KEGG pathway anr00261
Organism: Anaerocolumna sedimenticola (Prokaryotes > Bacteria > Clostridia > Anaerocolumna)
The steps and any description are KEGG's general ones. This genome's genes are matched to them by orthology.
Class: Metabolism > Biosynthesis of other secondary metabolites

Monobactams are beta-lactam antibiotics containing a monocyclic beta-lactam nucleus, which is structurally different from penicillin and cephalosporin core structures with another fused ring. This diagram shows biosynthesis of nocardicin A, a naturally occurring monobactam, via the pentapeptide formed by condensation of L-4-hydroxyphenylglycine (L-pHPG), L-arginine and L-serine. Other naturally occurring monobactams are also shown but the biosynthetic pathway is not yet fully characterized. Sulfazecin and other 3-aminomonobactamic acid derivatives are derived from serine or threonine, and tabtoxinine-beta-lactam is a phytotoxin. Aztreonam, a synthetic monobactam originally isolated as SQ 26,180 from Chromobacterium violaceum, is the first clinically used monobactam.

## Reactions
L-Aspartate => 4-Phospho-L-aspartate. ATP + L-Aspartate <=> ADP + 4-Phospho-L-aspartate (R00480, EC 2.7.2.4). Catalysed by aspartate kinase: Ana3638_03740.
Sulfate => Adenylyl sulfate. ATP + Sulfate <=> Diphosphate + Adenylyl sulfate (R00529, EC 2.7.7.4). Catalysed by sulfate adenylyltransferase subunit 1: Ana3638_18035.
Pyruvate + L-Aspartate 4-semialdehyde => (2S,4S)-4-Hydroxy-2,3,4,5-tetrahydrodipicolinate. L-Aspartate 4-semialdehyde + Pyruvate <=> (2S,4S)-4-Hydroxy-2,3,4,5-tetrahydrodipicolinate + H2O (R10147, EC 4.3.3.7). Catalysed by 4-hydroxy-tetrahydrodipicolinate synthase: Ana3638_10215, Ana3638_10505.
(2S,4S)-4-Hydroxy-2,3,4,5-tetrahydrodipicolinate => 2,3,4,5-Tetrahydrodipicolinate. 2,3,4,5-Tetrahydrodipicolinate + NAD+ + H2O <=> (2S,4S)-4-Hydroxy-2,3,4,5-tetrahydrodipicolinate + NADH + H+ (R04198, EC 1.17.1.8). Catalysed by 4-hydroxy-tetrahydrodipicolinate reductase: Ana3638_10510.
(2S,4S)-4-Hydroxy-2,3,4,5-tetrahydrodipicolinate => 2,3,4,5-Tetrahydrodipicolinate. 2,3,4,5-Tetrahydrodipicolinate + NADP+ + H2O <=> (2S,4S)-4-Hydroxy-2,3,4,5-tetrahydrodipicolinate + NADPH + H+ (R04199, EC 1.17.1.8). Catalysed by 4-hydroxy-tetrahydrodipicolinate reductase: Ana3638_10510.

## Other genes on the map
asd (Ana3638_02870): aspartate-semialdehyde dehydrogenase [K00133; EC 1.2.1.11]
